L-arginine biosynthesis in Bombilactobacillus mellifer

Class: Amino-acid biosynthesis. Proteins placed by automatic annotation (unreviewed entries).

Sub-pathway: carbamoyl phosphate from bicarbonate
Step 1 of 1: carbamoyl-phosphate synthase (glutamine-hydrolyzing) (EC 6.3.5.5). Genes: carA (JG30_00250, A0A0F4M0H1)
  hydrogencarbonate + L-glutamine + 2 ATP + H2O = carbamoyl phosphate + L-glutamate + 2 ADP + phosphate + 2 H(+) [RHEA:18633]
  L-glutamine + H2O = L-glutamate + NH4(+) [RHEA:15889]
Step 1 of 1: carbamoyl-phosphate synthase (glutamine-hydrolyzing) (EC 6.3.5.5); carbamoyl-phosphate synthase (ammonia) (EC 6.3.4.16). Genes: carB (JG30_00260, A0A0F4LX49)
  hydrogencarbonate + L-glutamine + 2 ATP + H2O = carbamoyl phosphate + L-glutamate + 2 ADP + phosphate + 2 H(+) [RHEA:18633]
  hydrogencarbonate + NH4(+) + 2 ATP = carbamoyl phosphate + 2 ADP + phosphate + 2 H(+) [RHEA:18029]

Sub-pathway: L-arginine from L-ornithine and carbamoyl phosphate
Step 2 of 3: argininosuccinate synthase (EC 6.3.4.5). Genes: argG (JG30_02720, A0A0F4LWX6)
  L-citrulline + L-aspartate + ATP = 2-(N(omega)-L-arginino)succinate + AMP + diphosphate + H(+) [RHEA:10932]
Step 3 of 3: argininosuccinate lyase (EC 4.3.2.1). Genes: argH (JG30_02710, A0A0F4LWS4)
  2-(N(omega)-L-arginino)succinate = fumarate + L-arginine [RHEA:24020]
